ecModel_batch_improved (Yeast-Species-GEMs, ec_Dekkera_bruxellensis_GEM): Pentose and glucuronate interconversions
Organism: Brettanomyces bruxellensis
16 reactions and 9 genes.

- D-glyceraldehyde + H+ + NADPH -> glycerol + NADP(+) in the cytoplasm. alcohol dehydrogenase (glycerol, NADP) (EC 1.1.1.-, 1.1.1.21), encoded by A0A3F2XX01_DEKBR or A0A3F2Y4U5_DEKBR or A0A3F2XX10_DEKBR.
- 2-methylbutanal + H+ + NADPH -> 2-methylbutanol + NADP(+) in the cytoplasm. aldehyde dehydrogenase (2-methylbutanol, NADP) (EC 1.1.1.-, 1.1.1.2), encoded by A0A3F2Y6Q3_DEKBR or A0A3F2Y4U5_DEKBR or A0A3F2Y2F0_DEKBR.
- H+ + NADPH + phenylacetaldehyde -> 2-phenylethanol + NADP(+) in the cytoplasm. aldehyde dehydrogenase (2-phenylethanol, NADP) (EC 1.1.1.2), encoded by A0A3F2Y6Q3_DEKBR or A0A3F2Y2F0_DEKBR.
- 3-methylbutanal + H+ + NADPH -> isoamylol + NADP(+) in the cytoplasm. aldehyde dehydrogenase (isoamyl alcohol, NADP) (EC 1.1.1.2), encoded by A0A3F2Y6Q3_DEKBR or A0A3F2Y2F0_DEKBR.
- H+ + isobutyraldehyde + NADPH -> isobutanol + NADP(+) in the cytoplasm. aldehyde dehydrogenase (isobutyl alcohol, NADP) (EC 1.1.1.2), encoded by A0A3F2Y6Q3_DEKBR or A0A3F2Y2F0_DEKBR.
- H+ + L-arabinose + NADPH -> L-arabinitol + NADP(+) in the cytoplasm. arabinose reductase (EC 1.1.1.-, 1.1.1.21), encoded by A0A3F2XX01_DEKBR or A0A3F2XX10_DEKBR.
- D-glucitol + NAD -> D-fructose + H+ + NADH in the cytoplasm. D-sorbitol dehydrogenase (D-fructose producing) (EC 1.1.1.14), encoded by A0A3F2Y0I6_DEKBR or A0A3F2Y0I6_DEKBR.
- H+ + methylglyoxal + NADPH -> (S)-lactaldehyde + NADP(+) in the cytoplasm. L-lactaldehyde:NADP+ 1-oxidoreductase (EC 1.1.1.-, 1.1.1.21, 1.1.1.265, 1.1.1.283), encoded by A0A3F2XX01_DEKBR or A0A3F2XX10_DEKBR.
- L-glucitol + NAD -> H+ + L-sorbose + NADH in the cytoplasm. L-sorbitol dehydrogenase (L-sorbose-producing) (EC 1.1.1.14), encoded by A0A3F2Y0I6_DEKBR or A0A3F2Y0I6_DEKBR.
- D-xylose + H+ + NADPH -> NADP(+) + xylitol in the cytoplasm. xylose reductase (EC 1.1.1.-, 1.1.1.21), encoded by A0A3F2XX01_DEKBR or A0A3F2XX10_DEKBR.
- NAD + xylitol -> D-xylulose + H+ + NADH in the cytoplasm. xylitol dehydrogenase (D-xyulose-forming) (EC 1.1.1.9), encoded by A0A3F2Y0I6_DEKBR or A0A3F2Y0I6_DEKBR.
- ATP + D-xylulose -> ADP + D-xylulose 5-phosphate + H+ in the cytoplasm. xylulokinase (EC 2.7.1.17), encoded by A0A3F2XY25_DEKBR or A0A3F2XY25_DEKBR.
- D-xylulose 5-phosphate + 2.1368e-07 prot_A0A3F2XYT3 -> D-ribulose 5-phosphate in the cytoplasm. ribulose 5-phosphate 3-epimerase (reversible) (No1), encoded by A0A3F2XYT3_DEKBR.
- D-ribulose 5-phosphate + 3.9124e-08 prot_A0A3F2XYT3 -> D-xylulose 5-phosphate in the cytoplasm. ribulose 5-phosphate 3-epimerase (No1), encoded by A0A3F2XYT3_DEKBR.
- D-glucose 1-phosphate + H+ + UTP + 2.9728e-06 prot_A0A3F2Y293 -> diphosphate + UDP-D-glucose in the cytoplasm. UTP-glucose-1-phosphate uridylyltransferase (No1), encoded by A0A3F2Y293_DEKBR.
- diphosphate + UDP-D-glucose + 4.3745e-05 prot_A0A3F2Y293 -> D-glucose 1-phosphate + H+ + UTP in the cytoplasm. UTP-glucose-1-phosphate uridylyltransferase (reversible) (No1), encoded by A0A3F2Y293_DEKBR.